# Protein homeostasis > ubiquitin-proteasome system > ubiquitin-fold protein conjugation > ubiquitin conjugation (ubiquitylation) > polyubiquitination > Ubc13-Uev1 conjugating E2 complex > component Uev1

Organism: Triticum turgidum
Source: MapMan bin assignment (PLAZA 5.0)

Genes assigned to this bin (6):
TRITD4Av1G192750, TRITD4Bv1G013510, TRITD5Av1G024500, TRITD5Av1G130180, TRITD5Bv1G025840, TRITD5Bv1G109040

Identifier: 19.2.2.1.5.1.2
Parent bin: Protein homeostasis > ubiquitin-proteasome system > ubiquitin-fold protein conjugation > ubiquitin conjugation (ubiquitylation) > polyubiquitination > Ubc13-Uev1 conjugating E2 complex
